# Cytoskeleton organisation > microfilament network > actin polymerisation > Arp2/3 actin polymerization initiation complex

Organism: Allium sativum
Source: MapMan bin assignment (PLAZA 5.0)

Cytoskeleton organisation > microfilament network > actin polymerisation > Arp2/3 actin polymerization initiation complex > component Arp3 (1):
Asa6G03745

Cytoskeleton organisation > microfilament network > actin polymerisation > Arp2/3 actin polymerization initiation complex > component ArpC1 (1):
Asa7G07288

Cytoskeleton organisation > microfilament network > actin polymerisation > Arp2/3 actin polymerization initiation complex > component ArpC2 (5):
Asa3G02206, Asa5G04183, Asa7G02121, Asa7G02122, Asa8G02342

Cytoskeleton organisation > microfilament network > actin polymerisation > Arp2/3 actin polymerization initiation complex > component ArpC3 (2):
- Asa2G04464
- Asa7G05873

Cytoskeleton organisation > microfilament network > actin polymerisation > Arp2/3 actin polymerization initiation complex > component ArpC4 (1):
- Asa5G00383

Cytoskeleton organisation > microfilament network > actin polymerisation > Arp2/3 actin polymerization initiation complex > component ArpC5 (1):
Asa3G00671

Identifier: 20.2.2.1
Parent bin: Cytoskeleton organisation > microfilament network > actin polymerisation
Child terms with annotated genes: Cytoskeleton organisation > microfilament network > actin polymerisation > Arp2/3 actin polymerization initiation complex > component Arp3 (1); Cytoskeleton organisation > microfilament network > actin polymerisation > Arp2/3 actin polymerization initiation complex > component ArpC1 (1); Cytoskeleton organisation > microfilament network > actin polymerisation > Arp2/3 actin polymerization initiation complex > component ArpC2 (5); Cytoskeleton organisation > microfilament network > actin polymerisation > Arp2/3 actin polymerization initiation complex > component ArpC3 (2); Cytoskeleton organisation > microfilament network > actin polymerisation > Arp2/3 actin polymerization initiation complex > component ArpC4 (1); Cytoskeleton organisation > microfilament network > actin polymerisation > Arp2/3 actin polymerization initiation complex > component ArpC5 (1)
